Organism: Paenibacillus lentus. Proteins placed by automatic annotation (unreviewed entries).

Sub-pathway: (S)-dihydroorotate from bicarbonate
Step 1 of 3: carbamoyl-phosphate synthase (glutamine-hydrolyzing) (EC 6.3.5.5); glutaminase (EC 3.5.1.2). Genes: carA (EIM92_12715, A0A3Q8S530)
  hydrogencarbonate + L-glutamine + 2 ATP + H2O = carbamoyl phosphate + L-glutamate + 2 ADP + phosphate + 2 H(+) [RHEA:18633]
  L-glutamine + H2O = L-glutamate + NH4(+) [RHEA:15889]
Step 1 of 3: carbamoyl-phosphate synthase (glutamine-hydrolyzing) (EC 6.3.5.5); carbamoyl-phosphate synthase (ammonia) (EC 6.3.4.16). Genes: carB (EIM92_12720, A0A3S8RVI9)
  hydrogencarbonate + L-glutamine + 2 ATP + H2O = carbamoyl phosphate + L-glutamate + 2 ADP + phosphate + 2 H(+) [RHEA:18633]
  hydrogencarbonate + NH4(+) + 2 ATP = carbamoyl phosphate + 2 ADP + phosphate + 2 H(+) [RHEA:18029]
Step 2 of 3: aspartate carbamoyltransferase (EC 2.1.3.2). Genes: pyrB (EIM92_12705, A0A3S8RV69)
  carbamoyl phosphate + L-aspartate = N-carbamoyl-L-aspartate + phosphate + H(+) [RHEA:20013]
Step 3 of 3: dihydroorotase (EC 3.5.2.3). Genes: pyrC (EIM92_12710, A0A3S8RVR5)
  (S)-dihydroorotate + H2O = N-carbamoyl-L-aspartate + H(+) [RHEA:24296]

Sub-pathway: orotate from (S)-dihydroorotate (quinone route)
Step 1 of 1: dihydroorotate dehydrogenase (quinone) (EC 1.3.5.2); dihydroorotate dehydrogenase (NAD(+)) (EC 1.3.1.14). Genes: pyrD (EIM92_18980, A0A3Q8S603)
  (S)-dihydroorotate + a quinone = orotate + a quinol [RHEA:30187]
  (S)-dihydroorotate + NAD(+) = orotate + NADH + H(+) [RHEA:13513]

Sub-pathway: UMP from orotate
Step 1 of 2: orotate phosphoribosyltransferase (EC 2.4.2.10). Genes: pyrE (EIM92_12730, A0A3S8RVQ9)
  orotidine 5'-phosphate + diphosphate = orotate + 5-phospho-alpha-D-ribose 1-diphosphate [RHEA:10380]
Step 2 of 2: orotidine-5'-phosphate decarboxylase (EC 4.1.1.23). Genes: pyrF (EIM92_12725, A0A3Q8SBF9)
  orotidine 5'-phosphate + H(+) = UMP + CO2 [RHEA:11596]

Not placed at a step:
Member: dihydroorotate oxidase (fumarate) (EC 1.3.98.1). Genes: pyrD (EIM92_15705, A0A3Q8SCH5)
  (S)-dihydroorotate + fumarate = orotate + succinate [RHEA:30059]
  (S)-dihydroorotate + A = orotate + AH2 [RHEA:18073]

Pathway: UMP biosynthesis via de novo pathway (pyrimidine metabolism) in Paenibacillus lentus.
